MapMan bin: Protein biosynthesis > translation initiation > Pre-Initiation Complex (PIC) module > eIF2 Met-tRNA binding factor activity > eIF2 Met-tRNA binding factor complex > component eIF2-alpha
Species: Chenopodium quinoa
Database: MapMan bin assignment (PLAZA 5.0)
Identifier: 17.4.1.2.1.1
Parent bin: Protein biosynthesis > translation initiation > Pre-Initiation Complex (PIC) module > eIF2 Met-tRNA binding factor activity > eIF2 Met-tRNA binding factor complex

Genes assigned to this bin (3):
- LOC110684183 (eukaryotic translation initiation factor 2 subunit alpha homolog)
- LOC110726030 (eukaryotic translation initiation factor 2 subunit alpha homolog)
- LOC110688535 (eukaryotic translation initiation factor 2 subunit alpha homolog)
